Pathway: Galactose metabolism - Pantoea anthophila
KEGG pathway pano00052
Organism: Pantoea anthophila (Prokaryotes > Bacteria > Enterobacteria > Pantoea)
Projected from a reference pathway through KEGG orthologs, so not all of it need apply to this organism.
Only part of this genome's gene assignments is listed here.
Class: Metabolism > Carbohydrate metabolism

## Galactose degradation, Leloir pathway, galactose => alpha-D-glucose-1P (module M00632, complete in this genome)
1) D-Galactose <=> alpha-D-Galactose (R10619, EC 5.1.3.3). Catalysed by aldose 1-epimerase: galM (OJ965_15470).
2) alpha-D-Galactose => alpha-D-Galactose 1-phosphate. ATP + alpha-D-Galactose <=> ADP + alpha-D-Galactose 1-phosphate (R01092, EC 2.7.1.6). Catalysed by galactokinase: galK (OJ965_15465).
3) alpha-D-Galactose 1-phosphate + UDP-glucose <=> UDP-alpha-D-galactose + D-Glucose 1-phosphate. UDP-glucose + alpha-D-Galactose 1-phosphate <=> D-Glucose 1-phosphate + UDP-alpha-D-galactose (R00955, EC 2.7.7.12). Catalysed by UDPglucose--hexose-1-phosphate uridylyltransferase: galT (OJ965_15460).
4) UDP-alpha-D-galactose <=> UDP-glucose. UDP-glucose <=> UDP-alpha-D-galactose (R00291, EC 5.1.3.2). Catalysed by UDP-glucose 4-epimerase: galE (OJ965_09085).

## Further reactions
UDP-alpha-D-galactose <=> UDP-alpha-D-galactofuranose (R00505, EC 5.4.99.9). Catalysed by UDP-galactopyranose mutase: OJ965_16005.
D-Tagatose 6-phosphate <=> D-Tagatose 1,6-bisphosphate. D-Tagatose 6-phosphate + ATP <=> D-Tagatose 1,6-bisphosphate + ADP (R03236, EC 2.7.1.11). Catalysed by 6-phosphofructokinase 1: pfkA (OJ965_03295), OJ965_12025.
D-Tagatose 6-phosphate <=> D-Tagatose 1,6-bisphosphate. CTP + D-Tagatose 6-phosphate <=> CDP + D-Tagatose 1,6-bisphosphate (R03237, EC 2.7.1.11). Catalysed by 6-phosphofructokinase 1: pfkA, OJ965_12025.
D-Tagatose 6-phosphate <=> D-Tagatose 1,6-bisphosphate. UTP + D-Tagatose 6-phosphate <=> UDP + D-Tagatose 1,6-bisphosphate (R03238, EC 2.7.1.11). Catalysed by 6-phosphofructokinase 1: pfkA, OJ965_12025.
D-Tagatose 6-phosphate <=> D-Tagatose 1,6-bisphosphate. ITP + D-Tagatose 6-phosphate <=> IDP + D-Tagatose 1,6-bisphosphate (R03239, EC 2.7.1.11). Catalysed by 6-phosphofructokinase 1: pfkA, OJ965_12025.
D-Galactose <=> D-Tagatose (R13545, EC 5.3.1.4). Catalysed by L-arabinose isomerase: araA (OJ965_12245).
Lactose => alpha-D-Glucose + D-Galactose. Lactose + H2O <=> alpha-D-Glucose + D-Galactose (R01678, EC 3.2.1.23). Catalysed by beta-galactosidase: OJ965_16755.
alpha-D-Glucose <=> alpha-D-Glucose 6-phosphate. ATP + alpha-D-Glucose <=> ADP + alpha-D-Glucose 6-phosphate (R01786, EC 2.7.1.2). Catalysed by glucokinase: glk (OJ965_07860).
Galactan => D-Galactose. Galactan + H2O <=> D-Galactose + Galactan (R01105, EC 3.2.1.23). Catalysed by beta-galactosidase: OJ965_16755; beta-galactosidase: OJ965_02130.
Sucrose => D-Glucose + D-Fructose. Sucrose + H2O <=> D-Fructose + D-Glucose (R00801, EC 3.2.1.20, 3.2.1.26). Catalysed by alpha-glucosidase: OJ965_05835; beta-fructofuranosidase: OJ965_21085.
Raffinose => Melibiose. Raffinose + H2O <=> Melibiose + D-Fructose (R02410, EC 3.2.1.26). Catalysed by beta-fructofuranosidase: OJ965_21085.
Stachyose => D-Gal alpha 1->6D-Gal alpha 1->6D-Glucose. Stachyose + H2O <=> D-Gal alpha 1->6D-Gal alpha 1->6D-Glucose + D-Fructose (R03635, EC 3.2.1.26). Catalysed by beta-fructofuranosidase: OJ965_21085.
D-Glucose 1-phosphate <=> UDP-glucose. UTP + D-Glucose 1-phosphate <=> Diphosphate + UDP-glucose (R00289, EC 2.7.7.9). Catalysed by UTP--glucose-1-phosphate uridylyltransferase: galF (OJ965_09080), galU (OJ965_10905).
D-Glucose 1-phosphate <=> alpha-D-Glucose 6-phosphate (R00959, EC 5.4.2.2). Catalysed by phosphoglucomutase: pgm (OJ965_15700).

## Modules complete in this genome
Galactose degradation, Leloir pathway, galactose => alpha-D-glucose-1P (M00632)
UDP-Gal biosynthesis, Gal => UDP-Gal (M00554)
UDP-Galf biosynthesis, UDP-Glc => UDP-Galf (M01004)
